XMP biosynthesis via de novo pathway in Oncorhynchus tshawytscha

Class: Purine metabolism. Proteins placed by automatic annotation (unreviewed entries).

Sub-pathway: XMP from IMP
Step 1 of 1: IMP dehydrogenase (EC 1.1.1.205). Genes: IMPDH (A0A8C8GTL4), IMPDH2 (A0A8C8GVG1), IMPDH1 (A0A8C8HLV1), LOC112233912 (A0A8C8HMT1), LOC112218618 (A0A8C8HS18), LOC112233928 (A0A8C8HST4)
  IMP + NAD(+) + H2O = XMP + NADH + H(+) [RHEA:11708]
